IMP biosynthesis via de novo pathway in Massilia glaciei

Class: Purine metabolism. Proteins placed by automatic annotation (unreviewed entries).

Sub-pathway: IMP from 5-formamido-1-(5-phospho-D-ribosyl)imidazole-4-carboxamide
Step 1 of 1: IMP cyclohydrolase (EC 3.5.4.10); phosphoribosylaminoimidazolecarboxamide formyltransferase (EC 2.1.2.3). Genes: purH (C7C56_007660, A0A2U2HNX4)
  IMP + H2O = 5-formamido-1-(5-phospho-D-ribosyl)imidazole-4-carboxamide [RHEA:18445]
  (6R)-10-formyltetrahydrofolate + 5-amino-1-(5-phospho-beta-D-ribosyl)imidazole-4-carboxamide = 5-formamido-1-(5-phospho-D-ribosyl)imidazole-4-carboxamide + (6S)-5,6,7,8-tetrahydrofolate [RHEA:22192]

Sub-pathway: N(1)-(5-phospho-D-ribosyl)glycinamide from 5-phospho-alpha-D-ribose 1-diphosphate
Step 1 of 2: amidophosphoribosyltransferase (EC 2.4.2.14). Genes: purF (C7C56_004325, A0A2U2I5F2)
  5-phospho-beta-D-ribosylamine + L-glutamate + diphosphate = 5-phospho-alpha-D-ribose 1-diphosphate + L-glutamine + H2O [RHEA:14905]
Step 2 of 2: phosphoribosylamine--glycine ligase (EC 6.3.4.13). Genes: purD (C7C56_008720, A0A2U2HN66)
  5-phospho-beta-D-ribosylamine + glycine + ATP = N(1)-(5-phospho-beta-D-ribosyl)glycinamide + ADP + phosphate + H(+) [RHEA:17453]

Sub-pathway: N(2)-formyl-N(1)-(5-phospho-D-ribosyl)glycinamide from N(1)-(5-phospho-D-ribosyl)glycinamide (10-formyl THF route)
Step 1 of 1: phosphoribosylglycinamide formyltransferase 1 (EC 2.1.2.2). Genes: purN (C7C56_025895, A0A2U2HC91)
  N(1)-(5-phospho-beta-D-ribosyl)glycinamide + (6R)-10-formyltetrahydrofolate = N(2)-formyl-N(1)-(5-phospho-beta-D-ribosyl)glycinamide + (6S)-5,6,7,8-tetrahydrofolate + H(+) [RHEA:15053]

Sub-pathway: 5-amino-1-(5-phospho-D-ribosyl)imidazole from N(2)-formyl-N(1)-(5-phospho-D-ribosyl)glycinamide
Step 1 of 2: phosphoribosylformylglycinamidine synthase (EC 6.3.5.3). Genes: purL (C7C56_020395, A0A2U2HGC0)
  N(2)-formyl-N(1)-(5-phospho-beta-D-ribosyl)glycinamide + L-glutamine + ATP + H2O = 2-formamido-N(1)-(5-O-phospho-beta-D-ribosyl)acetamidine + L-glutamate + ADP + phosphate + H(+) [RHEA:17129]
Step 2 of 2: phosphoribosylformylglycinamidine cyclo-ligase (EC 6.3.3.1). Genes: purM (C7C56_005590, A0A2U2I4V3)
  2-formamido-N(1)-(5-O-phospho-beta-D-ribosyl)acetamidine + ATP = 5-amino-1-(5-phospho-beta-D-ribosyl)imidazole + ADP + phosphate + H(+) [RHEA:23032]

Sub-pathway: 5-amino-1-(5-phospho-D-ribosyl)imidazole-4-carboxylate from 5-amino-1-(5-phospho-D-ribosyl)imidazole (N5-CAIR route)
Step 2 of 2: 5-(carboxyamino)imidazole ribonucleotide mutase (EC 5.4.99.18). Genes: purE (C7C56_005735, A0A2U2I4M4)
  5-carboxyamino-1-(5-phospho-D-ribosyl)imidazole + H(+) = 5-amino-1-(5-phospho-D-ribosyl)imidazole-4-carboxylate [RHEA:13193]

Sub-pathway: 5-amino-1-(5-phospho-D-ribosyl)imidazole-4-carboxamide from 5-amino-1-(5-phospho-D-ribosyl)imidazole-4-carboxylate
Step 1 of 2: phosphoribosylaminoimidazolesuccinocarboxamide synthase (EC 6.3.2.6). Genes: purC (C7C56_005730, A0A2U2I4T2)
  5-amino-1-(5-phospho-D-ribosyl)imidazole-4-carboxylate + L-aspartate + ATP = (2S)-2-[5-amino-1-(5-phospho-beta-D-ribosyl)imidazole-4-carboxamido]succinate + ADP + phosphate + 2 H(+) [RHEA:22628]
Step 2 of 2: adenylosuccinate lyase (EC 4.3.2.2). Genes: C7C56_018705 (A0A2U2HH84)
  N(6)-(1,2-dicarboxyethyl)-AMP = fumarate + AMP [RHEA:16853]
  (2S)-2-[5-amino-1-(5-phospho-beta-D-ribosyl)imidazole-4-carboxamido]succinate = 5-amino-1-(5-phospho-beta-D-ribosyl)imidazole-4-carboxamide + fumarate [RHEA:23920]

Sub-pathway: formate from 10-formyl-5,6,7,8-tetrahydrofolate
Step 1 of 1: formyltetrahydrofolate deformylase (EC 3.5.1.10). Genes: purU (C7C56_011430, A0A2U2HMA3)
  (6R)-10-formyltetrahydrofolate + H2O = (6S)-5,6,7,8-tetrahydrofolate + formate + H(+) [RHEA:19833]
